One subsystem of Gut microbiome atlas model msp_1958, a genome-scale metabolic model of unclassified Sutterellaceae (metagenomic species pangenome msp_1958): 11 reactions.
The model file names no subsystems; reactions are grouped by the subsystem or pathway that their identifiers have in BiGG, VMH, KEGG or MetaCyc, so a group may be only a fragment of its pathway.

- ATP + NAD -> NADP + ADP in the cytosol. ATP:NAD+ 2'-phosphotransferase (EC 2.7.1.23), no gene assigned.
- ATP + Nicotinamide ribonucleotide <-> NAD + PPi in the cytosol. ATP:nicotinamide-nucleotide adenylyltransferase (EC 2.7.7.1, 2.7.7.18), no gene assigned.
- H2O + Nicotinamide ribonucleotide -> NH3 + Nicotinate ribonucleotide in the cytosol. Nicotinamide-D-ribonucleotide amidohydrolase (EC 3.5.1.42), no gene assigned.
- PPi + Nicotinate ribonucleotide <-> H+ + PRPP + Niacin in the cytosol. Nicotinate D-ribonucleotide:pyrophosphate phosphoribosyltransferase (EC 2.4.2.11), no gene assigned.
- Phosphate + Nicotinate D-ribonucleoside <-> Niacin + Ribose 1-phosphate in the cytosol. Nicotinate D-ribonucleoside:orthophosphate ribosyltransferase (EC 2.4.2.1), no gene assigned.
- Phosphate + N-Ribosylnicotinamide <-> Nicotinamide + Ribose 1-phosphate in the cytosol. N-Ribosylnicotinamide:orthophosphate ribosyltransferase (EC 2.4.2.1), no gene assigned.
- H2O + Nicotinamide -> NH3 + Niacin in the cytosol. Nicotinamide amidohydrolase (EC 3.5.1.19), no gene assigned.
- ATP + Nicotinate ribonucleotide <-> PPi + Deamido-NAD in the cytosol. ATP:nicotinamide-nucleotide adenylyltransferase (EC 2.7.7.1, 2.7.7.18), no gene assigned.
- ATP + NH3 + Deamido-NAD -> NAD + PPi + AMP in the cytosol. Deamino-NAD+:ammonia ligase (AMP-forming) (EC 6.3.1.5), no gene assigned.
- H2O + Nicotinate ribonucleotide -> Phosphate + H+ + Nicotinate D-ribonucleoside in the cytosol. Nicotinate D-ribonucleotide phosphohydrolase (EC 3.1.3.5), no gene assigned.
- H2O + Nicotinamide ribonucleotide -> Phosphate + H+ + N-Ribosylnicotinamide in the cytosol. Nicotinamide ribonucleotide phosphohydrolase (EC 3.1.3.5), no gene assigned.

Subsystem: Nicotinate and nicotinamide metabolism